Propanoate metabolism - Botrytis cinerea (gray mold)
KEGG pathway bfu00640
Organism: Botrytis cinerea (gray mold) (Eukaryotes > Fungi > Ascomycetes > Leotiomycetes)
The steps and any description are KEGG's general ones. This genome's genes are matched to them by orthology.
Class: Metabolism > Carbohydrate metabolism

## Malonate semialdehyde pathway, propanoyl-CoA => acetyl-CoA (module M00013, complete in this genome)
Step 1: Propanoyl-CoA <=> Propenoyl-CoA. Propanoyl-CoA + Oxygen <=> Propenoyl-CoA + Hydrogen peroxide (R12356, EC 1.3.3.6). Catalysed by acyl-CoA oxidase: BCIN_14g02030.
Step 2: Propenoyl-CoA <=> 3-Hydroxypropionyl-CoA. 3-Hydroxypropionyl-CoA <=> Propenoyl-CoA + H2O (R03045, EC 4.2.1.17, 4.2.1.-). Catalysed by enoyl-CoA hydratase: BCIN_03g05840; multifunctional beta-oxidation protein: BCIN_07g04130.
Step 3: 3-Hydroxypropionyl-CoA => 3-Hydroxypropanoate. 3-Hydroxypropanoate + CoA <=> 3-Hydroxypropionyl-CoA + H2O (R03158, EC 3.1.2.4). Catalysed by 3-hydroxyisobutyryl-CoA hydrolase: Bcehd3 (BCIN_08g03170).
Step 4: 3-Hydroxypropanoate <=> 3-Oxopropanoate. 3-Hydroxypropanoate + NAD+ <=> 3-Oxopropanoate + NADH + H+ (R01608, EC 1.1.1.59). Catalysed by 3-hydroxyisobutyrate/3-hydroxypropionate dehydrogenase: BCIN_12g03570.
Step 5: 3-Oxopropanoate => Acetyl-CoA. 3-Oxopropanoate + CoA + NAD+ <=> Acetyl-CoA + CO2 + NADH + H+ (R00705, EC 1.2.1.18, 1.2.1.27). Catalysed by malonate-semialdehyde dehydrogenase (acetylating) / methylmalonate-semialdehyde dehydrogenase: BCIN_01g03020. Alternatively: 3-Oxopropanoate + CoA + NADP+ <=> Acetyl-CoA + CO2 + NADPH + H+ (R00706, EC 1.2.1.18). Catalysed by malonate-semialdehyde dehydrogenase (acetylating) / methylmalonate-semialdehyde dehydrogenase: BCIN_01g03020.

## Further reactions
* 2-Methylcitrate => (Z)-But-2-ene-1,2,3-tricarboxylate. 2-Methylcitrate <=> (Z)-But-2-ene-1,2,3-tricarboxylate + H2O (R04424, EC 4.2.1.79). Catalysed by 2-methylcitrate dehydratase: Bcpdh1 (BCIN_09g01930), BCIN_07g03110.
* Propanoyl-CoA <=> Propionyladenylate. Propionyladenylate + CoA <=> AMP + Propanoyl-CoA (R00926, EC 6.2.1.1, 6.2.1.17). Catalysed by acetyl-CoA synthetase: BCIN_09g02790; propionyl-CoA synthetase: BCIN_04g03150.
* Propionyladenylate <=> Propanoate. ATP + Propanoate <=> Diphosphate + Propionyladenylate (R01354, EC 6.2.1.1, 6.2.1.17). Catalysed by acetyl-CoA synthetase: BCIN_09g02790; propionyl-CoA synthetase: BCIN_04g03150.
* Thiamin diphosphate + 2-Oxobutanoate => 2-(alpha-Hydroxypropyl)thiamine diphosphate. 2-Oxobutanoate + Thiamin diphosphate <=> 2-(alpha-Hydroxypropyl)thiamine diphosphate + CO2 (R10996, EC 1.2.4.4). Catalysed by 2-oxoisovalerate dehydrogenase E1 component subunit alpha: BCIN_13g01430; 2-oxoisovalerate dehydrogenase E1 component subunit beta: BCIN_13g03020.
* 2-(alpha-Hydroxypropyl)thiamine diphosphate + Enzyme N6-(lipoyl)lysine <=> Enzyme N6-(S-propyldihydrolipoyl)lysine + Thiamin diphosphate (R10997, EC 1.2.4.4). Catalysed by 2-oxoisovalerate dehydrogenase E1 component subunit alpha: BCIN_13g01430; 2-oxoisovalerate dehydrogenase E1 component subunit beta: BCIN_13g03020.
* Enzyme N6-(S-propyldihydrolipoyl)lysine => Enzyme N6-(dihydrolipoyl)lysine + Propanoyl-CoA. Propanoyl-CoA + Enzyme N6-(dihydrolipoyl)lysine <=> CoA + Enzyme N6-(S-propyldihydrolipoyl)lysine (R10998, EC 2.3.1.168). Catalysed by 2-oxoisovalerate dehydrogenase E2 component (dihydrolipoyl transacylase): BCIN_11g04250.
* Enzyme N6-(dihydrolipoyl)lysine => Enzyme N6-(lipoyl)lysine. Enzyme N6-(dihydrolipoyl)lysine + NAD+ <=> Enzyme N6-(lipoyl)lysine + NADH + H+ (R07618, EC 1.8.1.4). Catalysed by dihydrolipoyl dehydrogenase: BCIN_02g06400.
* Propanoate <=> Propanoyl phosphate. ATP + Propanoate <=> ADP + Propanoyl phosphate (R01353, EC 2.7.2.1). Catalysed by acetate kinase: BCIN_11g01690.
* beta-Alanine <=> 3-Oxopropanoate. beta-Alanine + 2-Oxoglutarate <=> 3-Oxopropanoate + L-Glutamate (R00908, EC 2.6.1.19). Catalysed by 4-aminobutyrate aminotransferase / (S)-3-amino-2-methylpropionate transaminase: Bcuga1 (BCIN_10g05230).
* Acetyl-CoA => Malonyl-CoA. ATP + Acetyl-CoA + HCO3- <=> ADP + Orthophosphate + Malonyl-CoA (R00742, EC 6.4.1.2). Catalysed by acetyl-CoA carboxylase / biotin carboxylase 1: BCIN_07g06960.
* (S)-Methylmalonate semialdehyde => Propanoyl-CoA. (S)-Methylmalonate semialdehyde + CoA + NAD+ <=> Propanoyl-CoA + CO2 + NADH + H+ (R00935, EC 1.2.1.27). Catalysed by malonate-semialdehyde dehydrogenase (acetylating) / methylmalonate-semialdehyde dehydrogenase: BCIN_01g03020.
* Succinate <=> Succinyl-CoA. GTP + Succinate + CoA <=> GDP + Orthophosphate + Succinyl-CoA (R00432, EC 6.2.1.4). Catalysed by succinyl-CoA synthetase alpha subunit: BCIN_10g01530, Bclsc1 (BCIN_11g03450); succinyl-CoA synthetase beta subunit: Bclsc2 (BCIN_15g01380).

## Modules complete in this genome
* Malonate semialdehyde pathway, propanoyl-CoA => acetyl-CoA (M00013)
